Fatty acid beta-oxidation in Allosphingosinicella ginsenosidimutans

Class: Lipid metabolism. Proteins placed by automatic annotation (unreviewed entries).

Member: 3-hydroxyacyl-CoA dehydrogenase (EC 1.1.1.35). Genes: FRZ32_03175 (A0A5C6TRV5)
  a (3S)-3-hydroxyacyl-CoA + NAD(+) = a 3-oxoacyl-CoA + NADH + H(+) [RHEA:22432]
Other members. Genes: FRZ32_07560 (A0A5C6TTR4)
